MapMan bin: Photosynthesis > photophosphorylation > Cytb6/f to PS-I electron carriers > cytochrome hemoprotein (Cytc6a)
Species: Tarenaya hassleriana
Database: MapMan bin assignment (PLAZA 5.0)
Identifier: 1.1.3.2
Parent bin: Photosynthesis > photophosphorylation > Cytb6/f to PS-I electron carriers

Genes assigned to this bin (1):
- THA.LOC104812913
